S-adenosyl-L-methionine biosynthesis in Lachancea thermotolerans CBS 6340

Class: Amino-acid biosynthesis. Proteins placed by automatic annotation (unreviewed entries).

Sub-pathway: S-adenosyl-L-methionine from L-methionine
Step 1 of 1: methionine adenosyltransferase (EC 2.5.1.6). Genes: KLTH0F01782g (C5DK50)
  L-methionine + ATP + H2O = S-adenosyl-L-methionine + phosphate + diphosphate [RHEA:21080]
